O-Antigen nucleotide sugar biosynthesis - Anabaena sp. WA102
KEGG pathway awa00541
Organism: Anabaena sp. WA102 (Prokaryotes > Bacteria > Cyanobacteriota > Anabaena)
Projected from a reference pathway through KEGG orthologs, so not all of it need apply to this organism.
Class: Metabolism > Glycan biosynthesis and metabolism

The O-antigen is a repetitive glycan polymer with a repeat unit of two to six sugar residues, and comprises the outermost and immunogenic domain of the lipopolysaccharide (map00540). Most of the sugar residues are derived from nucleotide sugars and the genes for their biosynthesis seem to be well conserved among Gram-negative bacterial species. They include UDP-sugars synthesized from Glc-1P via UDP-Glc or from GlcNAc-1P via UDP-GlcNAc, GDP-sugars synthesized from Fru-6P via GDP-Man, and dTDP-sugars and CDP-sugars synthesized from Glc-1P via dTDP-Glc and CDP-Glc, respectively. CMP-sugars are also synthesized from UDP-GlcNAc. The O-antigen nucleotide sugar biosynthesis genes often form gene clusters with glycosyltransferase genes and other processing genes such as for translocation and polymerization.

[dTDP-L-Rha biosynthesis, Glc-1P => dTDP-L-Rha (module M00793, complete in this genome)]
(1) D-Glucose 1-phosphate => dTDP-glucose. dTTP + D-Glucose 1-phosphate <=> Diphosphate + dTDP-glucose (R02328, EC 2.7.7.24). Catalysed by glucose-1-phosphate thymidylyltransferase: AA650_13110.
(2) dTDP-glucose => dTDP-4-oxo-6-deoxy-D-glucose. dTDP-glucose <=> dTDP-4-oxo-6-deoxy-D-glucose + H2O (R06513, EC 4.2.1.46). Catalysed by dTDP-glucose 4,6-dehydratase: AA650_12560.
(3) dTDP-4-oxo-6-deoxy-D-glucose <=> dTDP-4-dehydro-beta-L-rhamnose (R06514, EC 5.1.3.13). Catalysed by dTDP-4-dehydrorhamnose 3,5-epimerase: AA650_23905, AA650_13100.
(4) dTDP-4-dehydro-beta-L-rhamnose => dTDP-L-rhamnose. dTDP-L-rhamnose + NADP+ <=> dTDP-4-dehydro-beta-L-rhamnose + NADPH + H+ (R02777, EC 1.1.1.133). Catalysed by dTDP-4-dehydrorhamnose reductase: AA650_13105.

[GDP-D-Rha4N biosynthesis, Fru-6P => GDP-D-Rha4N (module M01006, complete in this genome)]
(1) D-Fructose 6-phosphate => D-Mannose 6-phosphate. D-Mannose 6-phosphate <=> D-Fructose 6-phosphate (R00772, EC 5.3.1.8). Catalysed by mannose-6-phosphate isomerase: AA650_06535.
(2) D-Mannose 6-phosphate <=> D-Mannose 1-phosphate (R01818, EC 5.4.2.8). Catalysed by mannose-1-phosphate guanylyltransferase / phosphomannomutase: AA650_00690.
(3) D-Mannose 1-phosphate <=> GDP-mannose. GTP + D-Mannose 1-phosphate <=> Diphosphate + GDP-mannose (R00885, EC 2.7.7.13). Catalysed by mannose-1-phosphate guanylyltransferase: AA650_02795.
(4) GDP-mannose => GDP-4-dehydro-6-deoxy-D-mannose. GDP-mannose <=> GDP-4-dehydro-6-deoxy-D-mannose + H2O (R00888, EC 4.2.1.47). Catalysed by GDPmannose 4,6-dehydratase: AA650_25175, AA650_04435.
(5) GDP-4-dehydro-6-deoxy-D-mannose => GDP-4-amino-4,6-dideoxy-alpha-D-mannose. GDP-4-amino-4,6-dideoxy-alpha-D-mannose + 2-Oxoglutarate <=> GDP-4-dehydro-6-deoxy-D-mannose + L-Glutamate (R10460, EC 2.6.1.102). Catalysed by perosamine synthetase: AA650_20070, AA650_08260.

[UDP-GalNAcA biosynthesis, UDP-GlcNAc => UDP-GalNAcA (module M01036, partly present)]
(1) UDP-N-acetyl-alpha-D-glucosamine => UDP-N-acetyl-2-amino-2-deoxy-D-glucuronate. UDP-N-acetyl-alpha-D-glucosamine + 2 NAD+ + H2O <=> UDP-N-acetyl-2-amino-2-deoxy-D-glucuronate + 2 NADH + 2 H+ (R00421, EC 1.1.1.136). Catalysed by UDP-N-acetyl-D-glucosamine/UDP-N-acetyl-D-galactosamine dehydrogenase: AA650_00160.
(2) UDP-N-acetyl-2-amino-2-deoxy-D-glucuronate <=> UDP-N-acetyl-D-galactosaminuronic acid. Reaction R08706. No gene is listed for this step.
(3) From the substrate of step 1: UDP-N-acetyl-alpha-D-glucosamine => UDP-N-acetyl-D-galactosamine. Reaction R00418. No gene is listed for this step.
(4) UDP-N-acetyl-D-galactosamine => UDP-N-acetyl-D-galactosaminuronic acid. UDP-N-acetyl-D-galactosamine + 2 NAD+ + H2O <=> UDP-N-acetyl-D-galactosaminuronic acid + 2 NADH + 2 H+ (R06894, EC 1.1.1.-). Catalysed by UDP-N-acetyl-D-glucosamine/UDP-N-acetyl-D-galactosamine dehydrogenase: AA650_00160.

[Further reactions]
  UDP-N-acetyl-alpha-D-glucosamine => UDP-2-acetamido-2,6-dideoxy-beta-L-arabino-hexos-4-ulose. UDP-N-acetyl-alpha-D-glucosamine <=> UDP-2-acetamido-2,6-dideoxy-beta-L-arabino-hexos-4-ulose + H2O (R09697, EC 4.2.1.115). Catalysed by UDP-N-acetylglucosamine 4,6-dehydratase: AA650_04395.
  UDP-glucose => UDP-glucuronate. UDP-glucose + H2O + 2 NAD+ <=> UDP-glucuronate + 2 NADH + 2 H+ (R00286, EC 1.1.1.22). Catalysed by UDPglucose 6-dehydrogenase: AA650_14040.
  UDP-2,4-bis(acetamido)-2,4,6-trideoxy-beta-L-altropyranose => 2,4-Bis(acetamido)-2,4,6-trideoxy-beta-L-altropyranose. UDP-2,4-bis(acetamido)-2,4,6-trideoxy-beta-L-altropyranose + H2O <=> 2,4-Bis(acetamido)-2,4,6-trideoxy-beta-L-altropyranose + UDP (R09834, EC 3.6.1.57). Catalysed by UDP-2,4-diacetamido-2,4,6-trideoxy-beta-L-altropyranose hydrolase: AA650_04365.
  D-Glucose 1-phosphate <=> CDP-glucose. CTP + D-Glucose 1-phosphate <=> Diphosphate + CDP-glucose (R00956, EC 2.7.7.33). Catalysed by glucose-1-phosphate cytidylyltransferase: AA650_23940.
  CDP-3,6-dideoxy-D-glucose <=> CDP-3,6-dideoxy-D-mannose (R04266, EC 5.1.3.10). Catalysed by CDP-paratose 2-epimerase: AA650_04425.
  GDP-4-dehydro-6-deoxy-D-mannose => GDP-L-fucose. GDP-L-fucose + NADP+ <=> GDP-4-dehydro-6-deoxy-D-mannose + NADPH + H+ (R05692, EC 1.1.1.271). Catalysed by GDP-L-fucose synthase: AA650_25180.
  UDP-N-acetyl-alpha-D-glucosamine <=> UDP-N-acetyl-D-mannosamine (R00420, EC 5.1.3.14). Catalysed by UDP-N-acetylglucosamine 2-epimerase (non-hydrolysing): AA650_04165.
  N-Acetyl-alpha-D-glucosamine 1-phosphate => UDP-N-acetyl-alpha-D-glucosamine. UTP + N-Acetyl-alpha-D-glucosamine 1-phosphate <=> Diphosphate + UDP-N-acetyl-alpha-D-glucosamine (R00416, EC 2.7.7.23). Catalysed by bifunctional UDP-N-acetylglucosamine pyrophosphorylase / glucosamine-1-phosphate N-acetyltransferase: glmU (AA650_11945).

[Other genes on the map]
  AA650_15350: NAD-dependent dehydratase [K01784; EC 5.1.3.2]
  AA650_24345: UDP-glucose 4-epimerase [K01784; EC 5.1.3.2]
  AA650_08255: NAD-dependent epimerase [K01784; EC 5.1.3.2]
  AA650_04195: UDP-galactose-4-epimerase [K01784; EC 5.1.3.2]
  AA650_08935: NAD-dependent epimerase [K01784; EC 5.1.3.2]
  AA650_00155: capsular biosynthesis protein CpsI [K08679; EC 5.1.3.6]

[Compounds on the reference map, across all species]
UDP-glucose; UDP-N-acetyl-alpha-D-glucosamine; UDP-alpha-D-galactose; D-Fructose 6-phosphate; GDP-mannose; D-Glucose 1-phosphate; CMP-N-acetylneuraminate; UDP-glucuronate; UDP-N-acetyl-D-galactosamine; N-Acetylneuraminate; D-Mannose 6-phosphate; GDP-L-fucose; CDP-glucose; UDP-D-galacturonate; D-Mannose 1-phosphate; N-Acetyl-D-mannosamine; dTDP-4-dehydro-beta-L-rhamnose; dTDP-glucose; UDP-N-acetyl-D-mannosamine; CDP-4-dehydro-6-deoxy-D-glucose; GDP-4-dehydro-6-deoxy-D-mannose; CDP-abequose; UDP-L-iduronate; GDP-6-deoxy-D-talose; GDP-6-deoxy-D-mannose; dTDP-6-deoxy-beta-L-talose; dTDP-L-rhamnose; CDP-3,6-dideoxy-D-glucose; CDP-3,6-dideoxy-D-mannose; UDP-alpha-D-galactofuranose; dTDP-4-amino-4,6-dideoxy-D-glucose; CDP-4-dehydro-3,6-dideoxy-D-glucose; dTDP-4-amino-4,6-dideoxy-D-galactose; N-Acetyl-alpha-D-glucosamine 1-phosphate; UDP-N-acetyl-2-amino-2-deoxy-D-glucuronate; UDP-2-acetamido-4-dehydro-2,6-dideoxyglucose; UDP-2-acetamido-4-amino-2,4,6-trideoxy-alpha-D-glucose; dTDP-4-acetamido-4,6-dideoxy-D-glucose; UDP-N-acetyl-D-mannosaminouronate; dTDP-D-fucose; dTDP-4-oxo-6-deoxy-D-glucose; dTDP-3-oxo-6-deoxy-D-glucose; dTDP-3-amino-3,6-dideoxy-D-glucose; UDP-N-acetyl-D-galactosaminuronic acid; CDP-4-dehydro-3,6-dideoxy-D-glucose epimer; CDP-ascarylose; UDP-2,3-diacetamido-2,3-dideoxy-alpha-D-glucuronate; UDP-2,3-diacetamido-2,3-dideoxy-alpha-D-mannuronate; UDP-2-acetamido-2,6-dideoxy-beta-L-arabino-hexos-4-ulose; dTDP-3-amino-3,6-dideoxy-alpha-D-galactopyranose; dTDP-3-dehydro-6-deoxy-alpha-D-galactopyranose; UDP-4-amino-4,6-dideoxy-N-acetyl-beta-L-altrosamine; UDP-2,4-bis(acetamido)-2,4,6-trideoxy-beta-L-altropyranose; 2,4-Bis(acetamido)-2,4,6-trideoxy-beta-L-altropyranose; Pseudaminic acid; CMP-pseudaminic acid; dTDP-3-acetamido-3,6-dideoxy-alpha-D-galactopyranose; UDP-2-acetamido-3-amino-2,3-dideoxy-alpha-D-glucuronate; UDP-2-acetamido-2-deoxy-alpha-D-ribo-hex-3-uluronate; dTDP-4-acetamido-4,6-dideoxy-alpha-D-galactose; GDP-4-dehydro-3,6-dideoxy-alpha-D-mannose; GDP-beta-L-colitose; GDP-4-amino-4,6-dideoxy-alpha-D-mannose; GDP-4-acetamido-4,6-dideoxy-alpha-D-mannose; dTDP-alpha-D-fucofuranose; UDP-2-acetamido-2,6-dideoxy-beta-L-talose; UDP-2-acetamido-2,6-dideoxy-beta-L-lyxo-4-hexulose; UDP-N-acetyl-beta-L-fucosamine; UDP-2-acetamido-2-deoxy-alpha-D-galacturonamide; UDP-2,3-dideoxy-2-acetamido-3-acetamidino-alpha-D-mannuronic acid; UDP-2-acetamido-4-(D-alanylamino)-2,4,6-trideoxy-alpha-D-glucopyranose; UDP-2-acetamido-4-(D-alanylamino)-2,4,6-trideoxy-alpha-D-mannopyranose; 2-Acetamido-4-(D-alanylamino)-2,4,6-trideoxy-D-mannopyranose; 5-N-Acetyl-7-N-(D-alanyl)-legionaminic acid; CMP-5-N-acetyl-7-N-(D-alanyl)-legionaminic acid; UDP-2,4-diacetamido-2,4,6-trideoxy-beta-L-idose; UDP-2,4-diacetamido-2,4,6-trideoxy-beta-L-gulose; 2,4-Diacetamido-2,4,6-trideoxy-beta-L-gulose; 5,7-Diacetamido-3,5,7,9-tetradeoxy-L-glycero-D-galacto-non-2-ulosonic acid; CMP-5,7-diacetamido-3,5,7,9-tetradeoxy-L-glycero-D-galacto-non-2-ulosonic acid; dTDP-3-acetamido-3,6-dideoxy-alpha-D-glucose; UDP-2-acetamido-2,6-dideoxy-beta-L-mannose; UDP-2-acetamido-2,6-dideoxy-beta-L-glucose; UDP-2-acetamido-2,6-dideoxy-alpha-D-galactose; UDP-2-acetamido-2,6-dideoxy-alpha-D-glucose; UDP-2,6-dideoxy-2-acetamidino-beta-L-galactose; UDP-4-amino-4,6-dideoxy-N-acetyl-beta-L-idosamine; GDP-N-formyl-alpha-D-perosamine; UDP-2-acetamido-4-amino-2,4,6-trideoxy-D-galactose; UDP-2-acetamido-2-deoxy-L-altruronic acid

[Modules complete in this genome]
  dTDP-L-Rha biosynthesis, Glc-1P => dTDP-L-Rha (M00793)
  GDP-L-Fuc biosynthesis, GDP-Man => GDP-L-Fuc (M01016)
  GDP-D-Rha4N biosynthesis, Fru-6P => GDP-D-Rha4N (M01006)

[Related pathways]
  Amino sugar and nucleotide sugar metabolism
